Organism: Acer truncatum
Source: MapMan bin assignment (PLAZA 5.0)

Genes assigned to this bin (1):
- Atru.chr9.1312

MapMan bin: Protein translocation > peroxisome > PEX19 insertion system > chaperone component PEX19
Identifier: 23.4.2.1
Parent bin: Protein translocation > peroxisome > PEX19 insertion system
